Organism: Gossypium raimondii
Source: PlantRegMap
Method: promoter scan with the factor's binding motif, no further support

Genes with the motif in their promoter (901):
Gorai.001G010900, Gorai.001G011500, Gorai.001G018800, Gorai.001G019100, Gorai.001G027900, Gorai.001G032900, Gorai.001G033700, Gorai.001G033900, Gorai.001G043100, Gorai.001G051400, Gorai.001G053300, Gorai.001G055000, Gorai.001G056200, Gorai.001G056500, Gorai.001G061100, Gorai.001G061700, Gorai.001G072000, Gorai.001G075000, Gorai.001G076300, Gorai.001G080500, Gorai.001G083600, Gorai.001G084600, Gorai.001G089500, Gorai.001G090200, Gorai.001G093700,
Gorai.001G101800, Gorai.001G116600, Gorai.001G119300, Gorai.001G130300, Gorai.001G137900, Gorai.001G138900, Gorai.001G157400, Gorai.001G161100, Gorai.001G162400, Gorai.001G162500, Gorai.001G163300, Gorai.001G165700, Gorai.001G168000, Gorai.001G184600, Gorai.001G185500, Gorai.001G188800, Gorai.001G188900, Gorai.001G189100, Gorai.001G189200, Gorai.001G200600, Gorai.001G211300, Gorai.001G212900, Gorai.001G218300, Gorai.001G228300, Gorai.001G229400,
Gorai.001G234400, Gorai.001G235800, Gorai.001G238600, Gorai.001G241300, Gorai.001G262500, Gorai.001G263400, Gorai.001G274000, Gorai.001G274600, Gorai.002G008300, Gorai.002G011800, Gorai.002G013900, Gorai.002G014000, Gorai.002G014300, Gorai.002G014700, Gorai.002G015800, Gorai.002G021200, Gorai.002G028900, Gorai.002G031300, Gorai.002G032500, Gorai.002G033200, Gorai.002G034600, Gorai.002G034900, Gorai.002G035300, Gorai.002G036500, Gorai.002G045000,
Gorai.002G051000, Gorai.002G052400, Gorai.002G059900, Gorai.002G062100, Gorai.002G062400, Gorai.002G064900, Gorai.002G073700, Gorai.002G082300, Gorai.002G085700, Gorai.002G091000, Gorai.002G096100, Gorai.002G100800, Gorai.002G111700, Gorai.002G112000, Gorai.002G116700, Gorai.002G118600, Gorai.002G125500, Gorai.002G126000, Gorai.002G126200, Gorai.002G140100, Gorai.002G148100, Gorai.002G148400, Gorai.002G152300, Gorai.002G156300, Gorai.002G160500,
Gorai.002G164900, Gorai.002G166300, Gorai.002G168500, Gorai.002G172600, Gorai.002G174500, Gorai.002G186200, Gorai.002G187900, Gorai.002G191000, Gorai.002G194600, Gorai.002G201900, Gorai.002G206200, Gorai.002G209300, Gorai.002G213600, Gorai.002G217900, Gorai.002G223900, Gorai.002G227400, Gorai.002G246500, Gorai.002G248300, Gorai.002G250100, Gorai.002G251700, Gorai.002G258000, Gorai.002G260300, Gorai.002G262800, Gorai.002G267200, Gorai.003G003900,
Gorai.003G004700, Gorai.003G008400, Gorai.003G015500, Gorai.003G016200, Gorai.003G023500, Gorai.003G025400, Gorai.003G027800, Gorai.003G028700, Gorai.003G028900, Gorai.003G029100, Gorai.003G029700, Gorai.003G033000, Gorai.003G034000, Gorai.003G035800, Gorai.003G036700, Gorai.003G038100, Gorai.003G041400, Gorai.003G047600, Gorai.003G048800, Gorai.003G057200, Gorai.003G058000, Gorai.003G063700, Gorai.003G073300, Gorai.003G075200, Gorai.003G079300,
Gorai.003G083700, Gorai.003G084400, Gorai.003G093300, Gorai.003G094400, Gorai.003G095000, Gorai.003G096300, Gorai.003G098000, Gorai.003G098100, Gorai.003G100900, Gorai.003G109400, Gorai.003G116000, Gorai.003G120300, Gorai.003G129400, Gorai.003G161700, Gorai.003G162400, Gorai.003G162600, Gorai.003G171300, Gorai.003G183700, Gorai.003G184200, Gorai.003G185500, Gorai.003G187400, Gorai.004G001300, Gorai.004G004600, Gorai.004G009100, Gorai.004G018200,
Gorai.004G021100, Gorai.004G037100, Gorai.004G044000, Gorai.004G048200, Gorai.004G062800, Gorai.004G065600, Gorai.004G067700, Gorai.004G068200, Gorai.004G079500, Gorai.004G081100, Gorai.004G089600, Gorai.004G090500, Gorai.004G091500, Gorai.004G093800, Gorai.004G102700, Gorai.004G103900, Gorai.004G105500, Gorai.004G106400, Gorai.004G106800, Gorai.004G115200, Gorai.004G117800, Gorai.004G118400, Gorai.004G118600, Gorai.004G118900, Gorai.004G119700,
Gorai.004G123800, Gorai.004G132700, Gorai.004G147900, Gorai.004G150900, Gorai.004G155500, Gorai.004G156300, Gorai.004G156500, Gorai.004G161700, Gorai.004G165700, Gorai.004G168000, Gorai.004G170000, Gorai.004G175500, Gorai.004G177600, Gorai.004G184200, Gorai.004G187100, Gorai.004G187300, Gorai.004G189200, Gorai.004G191400, Gorai.004G193500, Gorai.004G194200, Gorai.004G195700, Gorai.004G197000, Gorai.004G203900, Gorai.004G207600, Gorai.004G207700,
Gorai.004G211700, Gorai.004G216100, Gorai.004G216500, Gorai.004G216800, Gorai.004G220800, Gorai.004G222600, Gorai.004G229100, Gorai.004G231200, Gorai.004G233500, Gorai.004G236400, Gorai.004G246300, Gorai.004G249300, Gorai.004G282800, Gorai.004G282900, Gorai.004G290300, Gorai.004G293100, Gorai.005G016400, Gorai.005G016700, Gorai.005G035100, Gorai.005G046800, Gorai.005G046900, Gorai.005G048200, Gorai.005G067900, Gorai.005G068800, Gorai.005G069500,
Gorai.005G071300, Gorai.005G086200, Gorai.005G086900, Gorai.005G088200, Gorai.005G088800, Gorai.005G091800, Gorai.005G092100, Gorai.005G094800, Gorai.005G100100, Gorai.005G101600, Gorai.005G102500, Gorai.005G102700, Gorai.005G119300, Gorai.005G126700, Gorai.005G128700, Gorai.005G139500, Gorai.005G142300, Gorai.005G147800, Gorai.005G154300, Gorai.005G159200, Gorai.005G161000, Gorai.005G166500, Gorai.005G170600, Gorai.005G183200, Gorai.005G184900,
Gorai.005G185400, Gorai.005G191800, Gorai.005G195100, Gorai.005G206100, Gorai.005G207200, Gorai.005G215800, Gorai.005G227800, Gorai.005G229100, Gorai.005G234200, Gorai.005G238000, Gorai.005G245600, Gorai.005G259500, Gorai.005G267200, Gorai.006G001500, Gorai.006G009700, Gorai.006G010400, Gorai.006G017600, Gorai.006G020400, Gorai.006G036900, Gorai.006G038500, Gorai.006G042800, Gorai.006G056800, Gorai.006G069300, Gorai.006G070500, Gorai.006G075500,
Gorai.006G079700, Gorai.006G088800, Gorai.006G092400, Gorai.006G110700, Gorai.006G115300, Gorai.006G116800, Gorai.006G129000, Gorai.006G133200, Gorai.006G134500, Gorai.006G137000, Gorai.006G137100, Gorai.006G140400, Gorai.006G142200, Gorai.006G148800, Gorai.006G149300, Gorai.006G153300, Gorai.006G158000, Gorai.006G158300, Gorai.006G158400, Gorai.006G158900, Gorai.006G169200, Gorai.006G175200, Gorai.006G176200, Gorai.006G182900, Gorai.006G188000,
Gorai.006G188200, Gorai.006G190300, Gorai.006G191700, Gorai.006G193400, Gorai.006G203000, Gorai.006G208300, Gorai.006G209100, Gorai.006G209900, Gorai.006G211800, Gorai.006G215400, Gorai.006G216700, Gorai.006G219800, Gorai.006G221500, Gorai.006G228100, Gorai.006G230900, Gorai.006G231300, Gorai.006G236100, Gorai.006G247400, Gorai.006G247500, Gorai.006G248700, Gorai.006G249800, Gorai.006G250000, Gorai.006G250100, Gorai.006G252300, Gorai.006G254100,
Gorai.006G254700, Gorai.006G261600, Gorai.006G264100, Gorai.007G002700, Gorai.007G003100, Gorai.007G003200, Gorai.007G006700, Gorai.007G011800, Gorai.007G021600, Gorai.007G022700, Gorai.007G029800, Gorai.007G030300, Gorai.007G031700, Gorai.007G033200, Gorai.007G036700, Gorai.007G039800, Gorai.007G043700, Gorai.007G051900, Gorai.007G056900, Gorai.007G058000, Gorai.007G059700, Gorai.007G069000, Gorai.007G073100, Gorai.007G074200, Gorai.007G082800,
Gorai.007G086100, Gorai.007G087000, Gorai.007G087600, Gorai.007G088300, Gorai.007G088400, Gorai.007G091600, Gorai.007G093800, Gorai.007G093900, Gorai.007G096200, Gorai.007G100800, Gorai.007G102900, Gorai.007G103200, Gorai.007G104800, Gorai.007G106300, Gorai.007G109800, Gorai.007G111900, Gorai.007G114100, Gorai.007G118000, Gorai.007G120900, Gorai.007G121500, Gorai.007G124500, Gorai.007G126000, Gorai.007G126300, Gorai.007G127000, Gorai.007G137500,
Gorai.007G142200, Gorai.007G145800, Gorai.007G149100, Gorai.007G150700, Gorai.007G152500, Gorai.007G156700, Gorai.007G165600, Gorai.007G166300, Gorai.007G167400, Gorai.007G173300, Gorai.007G178400, Gorai.007G180500, Gorai.007G182200, Gorai.007G189000, Gorai.007G196200, Gorai.007G197700, Gorai.007G199400, Gorai.007G207500, Gorai.007G212500, Gorai.007G213900, Gorai.007G214800, Gorai.007G215700, Gorai.007G216300, Gorai.007G220700, Gorai.007G228600,
Gorai.007G233400, Gorai.007G235700, Gorai.007G238100, Gorai.007G241600, Gorai.007G252200, Gorai.007G257000, Gorai.007G269600, Gorai.007G269700, Gorai.007G270200, Gorai.007G270600, Gorai.007G275800, Gorai.007G280900, Gorai.007G286000, Gorai.007G303200, Gorai.007G303900, Gorai.007G314200, Gorai.007G314400, Gorai.007G342200, Gorai.007G342800, Gorai.007G344500, Gorai.007G352400, Gorai.007G354000, Gorai.007G362300, Gorai.007G364000, Gorai.007G371500,
Gorai.007G378300, Gorai.008G001300, Gorai.008G004400, Gorai.008G005400, Gorai.008G006600, Gorai.008G011000, Gorai.008G012800, Gorai.008G013000, Gorai.008G014100, Gorai.008G014600, Gorai.008G018500, Gorai.008G018600, Gorai.008G019200, Gorai.008G021400, Gorai.008G021900, Gorai.008G022000, Gorai.008G029100, Gorai.008G031300, Gorai.008G034100, Gorai.008G040600, Gorai.008G042000, Gorai.008G042700, Gorai.008G043800, Gorai.008G047700, Gorai.008G050700,
Gorai.008G052800, Gorai.008G060100, Gorai.008G062900, Gorai.008G065400, Gorai.008G068900, Gorai.008G075200, Gorai.008G076100, Gorai.008G077000, Gorai.008G080900, Gorai.008G083100, Gorai.008G084000, Gorai.008G084100, Gorai.008G084500, Gorai.008G085200, Gorai.008G090400, Gorai.008G090900, Gorai.008G091700, Gorai.008G099300, Gorai.008G107200, Gorai.008G107300, Gorai.008G107900, Gorai.008G115300, Gorai.008G117100, Gorai.008G118200, Gorai.008G123800,
Gorai.008G127700, Gorai.008G133000, Gorai.008G136500, Gorai.008G138900, Gorai.008G139100, Gorai.008G143100, Gorai.008G144400, Gorai.008G150200, Gorai.008G152500, Gorai.008G153600, Gorai.008G160000, Gorai.008G166900, Gorai.008G174400, Gorai.008G178000, Gorai.008G179900, Gorai.008G185500, Gorai.008G190200, Gorai.008G198200, Gorai.008G200200, Gorai.008G202800, Gorai.008G208800, Gorai.008G210100, Gorai.008G210300, Gorai.008G210600, Gorai.008G211500,
Gorai.008G218900, Gorai.008G221900, Gorai.008G224700, Gorai.008G226700, Gorai.008G231800, Gorai.008G232500, Gorai.008G233900, Gorai.008G241300, Gorai.008G241700, Gorai.008G242000, Gorai.008G242200, Gorai.008G242900, Gorai.008G243600, Gorai.008G247300, Gorai.008G247900, Gorai.008G249700, Gorai.008G253500, Gorai.008G256000, Gorai.008G256300, Gorai.008G256800, Gorai.008G260900, Gorai.008G262000, Gorai.008G273000, Gorai.008G273700, Gorai.008G282600,
Gorai.008G282700, Gorai.008G283000, Gorai.008G284600, Gorai.008G286200, Gorai.008G287300, Gorai.008G290800, Gorai.008G295200, Gorai.009G000900, Gorai.009G003700, Gorai.009G006600, Gorai.009G012400, Gorai.009G014600, Gorai.009G027300, Gorai.009G031400, Gorai.009G032300, Gorai.009G037500, Gorai.009G040300, Gorai.009G045500, Gorai.009G051400, Gorai.009G053400, Gorai.009G056100, Gorai.009G057000, Gorai.009G059100, Gorai.009G062300, Gorai.009G064500,
Gorai.009G069500, Gorai.009G070300, Gorai.009G082700, Gorai.009G083200, Gorai.009G088500, Gorai.009G088800, Gorai.009G094600, Gorai.009G097700, Gorai.009G098300, Gorai.009G098500, Gorai.009G100800, Gorai.009G110000, Gorai.009G113000, Gorai.009G121500, Gorai.009G121800, Gorai.009G127700, Gorai.009G128700, Gorai.009G132500, Gorai.009G132600, Gorai.009G137400, Gorai.009G138800, Gorai.009G143300, Gorai.009G145300, Gorai.009G150800, Gorai.009G154500,
Gorai.009G154600, Gorai.009G166800, Gorai.009G169700, Gorai.009G173900, Gorai.009G174500, Gorai.009G183500, Gorai.009G186300, Gorai.009G192300, Gorai.009G193800, Gorai.009G195800, Gorai.009G198300, Gorai.009G212300, Gorai.009G218400, Gorai.009G219600, Gorai.009G224000, Gorai.009G224100, Gorai.009G226500, Gorai.009G228800, Gorai.009G232200, Gorai.009G233000, Gorai.009G234800, Gorai.009G238100, Gorai.009G239200, Gorai.009G244300, Gorai.009G246300,
Gorai.009G246400, Gorai.009G248900, Gorai.009G251000, Gorai.009G264900, Gorai.009G265000, Gorai.009G267900, Gorai.009G268500, Gorai.009G268600, Gorai.009G274700, Gorai.009G275300, Gorai.009G277500, Gorai.009G282300, Gorai.009G293700, Gorai.009G294700, Gorai.009G296800, Gorai.009G296900, Gorai.009G297700, Gorai.009G305900, Gorai.009G316300, Gorai.009G319000, Gorai.009G324100, Gorai.009G337000, Gorai.009G339300, Gorai.009G340600, Gorai.009G351700,
Gorai.009G354100, Gorai.009G354800, Gorai.009G366800, Gorai.009G373500, Gorai.009G375500, Gorai.009G384500, Gorai.009G399800, Gorai.009G405300, Gorai.009G405400, Gorai.009G406800, Gorai.009G417300, Gorai.009G422700, Gorai.009G427300, Gorai.009G433200, Gorai.009G442600, Gorai.009G447500, Gorai.010G001400, Gorai.010G002900, Gorai.010G007500, Gorai.010G008900, Gorai.010G012000, Gorai.010G018900, Gorai.010G023100, Gorai.010G025700, Gorai.010G030800,
Gorai.010G040300, Gorai.010G043200, Gorai.010G046600, Gorai.010G048700, Gorai.010G051100, Gorai.010G056300, Gorai.010G057900, Gorai.010G058000, Gorai.010G058100, Gorai.010G058200, Gorai.010G058400, Gorai.010G063200, Gorai.010G077100, Gorai.010G077600, Gorai.010G088000, Gorai.010G088900, Gorai.010G090300, Gorai.010G091100, Gorai.010G091700, Gorai.010G101500, Gorai.010G101900, Gorai.010G134300, Gorai.010G134400, Gorai.010G140200, Gorai.010G141500,
Gorai.010G147500, Gorai.010G152200, Gorai.010G160200, Gorai.010G164300, Gorai.010G170800, Gorai.010G175200, Gorai.010G177400, Gorai.010G178300, Gorai.010G182900, Gorai.010G194700, Gorai.010G198100, Gorai.010G199800, Gorai.010G201600, Gorai.010G212100, Gorai.010G213400, Gorai.010G221400, Gorai.010G227300, Gorai.010G228400, Gorai.010G240700, Gorai.010G241000, Gorai.010G250700, Gorai.010G252200, Gorai.010G253200, Gorai.011G001000, Gorai.011G002400,
Gorai.011G005500, Gorai.011G009500, Gorai.011G010400, Gorai.011G014100, Gorai.011G015100, Gorai.011G015400, Gorai.011G023000, Gorai.011G028000, Gorai.011G029600, Gorai.011G036200, Gorai.011G041000, Gorai.011G048200, Gorai.011G053200, Gorai.011G068400, Gorai.011G075200, Gorai.011G077500, Gorai.011G080500, Gorai.011G081900, Gorai.011G086100, Gorai.011G097600, Gorai.011G104500, Gorai.011G106000, Gorai.011G107800, Gorai.011G115000, Gorai.011G118900,
Gorai.011G120300, Gorai.011G130200, Gorai.011G138000, Gorai.011G143900, Gorai.011G144600, Gorai.011G155500, Gorai.011G156200, Gorai.011G157500, Gorai.011G160900, Gorai.011G161200, Gorai.011G164700, Gorai.011G168000, Gorai.011G169200, Gorai.011G180000, Gorai.011G183400, Gorai.011G185700, Gorai.011G188600, Gorai.011G192200, Gorai.011G198800, Gorai.011G201000, Gorai.011G203600, Gorai.011G217100, Gorai.011G221800, Gorai.011G235500, Gorai.011G235900,
Gorai.011G241200, Gorai.011G246000, Gorai.011G255700, Gorai.011G259500, Gorai.011G262300, Gorai.011G269900, Gorai.011G274300, Gorai.011G287800, Gorai.011G289200, Gorai.011G290900, Gorai.011G295700, Gorai.012G005500, Gorai.012G014700, Gorai.012G017700, Gorai.012G017800, Gorai.012G018900, Gorai.012G022200, Gorai.012G037600, Gorai.012G045700, Gorai.012G046800, Gorai.012G049700, Gorai.012G050900, Gorai.012G055200, Gorai.012G059700, Gorai.012G061900,
Gorai.012G063800, Gorai.012G065400, Gorai.012G067200, Gorai.012G073000, Gorai.012G076400, Gorai.012G083500, Gorai.012G088300, Gorai.012G089200, Gorai.012G089500, Gorai.012G090800, Gorai.012G096200, Gorai.012G098700, Gorai.012G100400, Gorai.012G102000, Gorai.012G103600, Gorai.012G104900, Gorai.012G106600, Gorai.012G108300, Gorai.012G111300, Gorai.012G111400, Gorai.012G112000, Gorai.012G113300, Gorai.012G116800, Gorai.012G117900, Gorai.012G121500,
Gorai.012G123200, Gorai.012G123500, Gorai.012G132700, Gorai.012G136500, Gorai.012G137900, Gorai.012G163000, Gorai.012G166200, Gorai.012G174500, Gorai.012G175600, Gorai.012G180900, Gorai.013G005600, Gorai.013G023400, Gorai.013G023900, Gorai.013G024000, Gorai.013G025000, Gorai.013G025100, Gorai.013G030700, Gorai.013G030800, Gorai.013G040500, Gorai.013G043700, Gorai.013G061000, Gorai.013G064000, Gorai.013G083300, Gorai.013G083600, Gorai.013G085200,
Gorai.013G087200, Gorai.013G089500, Gorai.013G117900, Gorai.013G119100, Gorai.013G120100, Gorai.013G123500, Gorai.013G123900, Gorai.013G124900, Gorai.013G136800, Gorai.013G139600, Gorai.013G140200, Gorai.013G149000, Gorai.013G163400, Gorai.013G171400, Gorai.013G172500, Gorai.013G176100, Gorai.013G186700, Gorai.013G187000, Gorai.013G196300, Gorai.013G197600, Gorai.013G200300, Gorai.013G204300, Gorai.013G211600, Gorai.013G213100, Gorai.013G213200,
Gorai.013G214900, Gorai.013G218100, Gorai.013G220600, Gorai.013G223800, Gorai.013G224100, Gorai.013G229000, Gorai.013G229400, Gorai.013G229900, Gorai.013G230400, Gorai.013G234200, Gorai.013G238600, Gorai.013G249700, Gorai.013G250200, Gorai.013G250600, Gorai.013G251300, Gorai.013G260100, Gorai.013G266200, Gorai.013G266600, Gorai.013G267000, Gorai.013G269000, Gorai.N005700, Gorai.N009500, Gorai.N018500, Gorai.N018600, Gorai.N021300,
Gorai.N023500

Regulon: Gorai.007G157700 targets
